Organism: Solanum tuberosum
Source: MapMan bin assignment (Mercator4 v7, UniTato)

1 (1):
Soltu.DM.06G012450

Bifunctional diaminopelargonic acid (DAPA) aminotransferase and dethiobiotin synthetase (2):
Soltu.DM.07G002140 Soltu.DM.07G002130

3 (1):
Soltu.DM.06G028800

Ligase (1):
Soltu.DM.11G010850

MapMan bin: Coenzyme metabolism > biotin biosynthesis
Identifier: 7.6
Parent bin: Coenzyme metabolism
Child terms with annotated genes: 7 > 6 > 1 (1); Coenzyme metabolism > biotin biosynthesis > bifunctional diaminopelargonic acid (DAPA) aminotransferase and dethiobiotin synthetase (2); 7 > 6 > 3 (1); Coenzyme metabolism > biotin biosynthesis > biotin:protein ligase (1)
